# Valine, leucine and isoleucine degradation - Borreliella mayonii
KEGG pathway bmay00280
Organism: Borreliella mayonii (Prokaryotes > Bacteria > Spirochaetota > Borreliella)
Projected from a reference pathway through KEGG orthologs, so not all of it need apply to this organism.
Class: Metabolism > Amino acid metabolism

[Reactions]
  Acetyl-CoA <=> Acetoacetyl-CoA. 2 Acetyl-CoA <=> CoA + Acetoacetyl-CoA (R00238, EC 2.3.1.9). Catalysed by acetyl-CoA C-acetyltransferase: A7X70_00540.
  Acetyl-CoA + Acetoacetyl-CoA => (S)-3-Hydroxy-3-methylglutaryl-CoA. (S)-3-Hydroxy-3-methylglutaryl-CoA + CoA <=> Acetyl-CoA + H2O + Acetoacetyl-CoA (R01978, EC 2.3.3.10). Catalysed by hydroxymethylglutaryl-CoA synthase: A7X70_03440.
